# Escherichia coli WCHEC005237

Carbohydrate-active enzymes of this genome, by CAZy family (locus or protein name [GenBank protein]).
Taxonomy ID: 562
Lineage: cellular organisms; Bacteria; Pseudomonadati; Pseudomonadota; Gammaproteobacteria; Enterobacterales; Enterobacteriaceae; Escherichia
Glycoside Hydrolases (GH) in 50 proteins; GlycosylTransferases (GT) in 44 proteins; Carbohydrate Esterases (CE) in 6 proteins; Carbohydrate-Binding Modules (CBM) in 9 proteins

GH1
  C4E05_26915 [AVB47891.1]
  C4E05_08175 [AVB47958.1]
  C4E05_07115 [AVB44403.2]
GH2
  C4E05_13860 [AVB45601.1]
  C4E05_20635 (LacZ) [AVB46791.1]
  C4E05_05700 [AVB44148.1]
GH3
  C4E05_16585 [AVB46069.1]
  C4E05_11045 [AVB45113.1]
GH4
  C4E05_24510 [AVB47470.1]
  C4E05_13230 [AVB45484.1]
GH8
  C4E05_03230 (fragment) [AVB43706.1]
GH13
  C4E05_03000 [AVB43665.1]
  C4E05_12195 [AVB45295.1]
  C4E05_15180 [AVB45834.1]
  C4E05_23820 (TreC) [AVB47346.1]
GH23
  C4E05_08860 [AVB44709.1]
  C4E05_06785 [AVB44340.1]
  C4E05_23040 [AVB47219.1]
  C4E05_15890 [AVB45954.1]
GH23+CBM50+CBM50
  C4E05_21870 [AVB47004.1]
GH24
  C4E05_16340 [AVB46025.1]
  C4E05_21440 [AVB46923.1]
GH25
  C4E05_11205 [AVB45142.1]
GH31
  C4E05_02520 [AVB43577.1]
  C4E05_26120 [AVB47755.1]
GH32
  C4E05_09850 [AVB44891.1]
GH37
  C4E05_15870 (TreA) [AVB45950.1]
  C4E05_03300 (TreF) [AVB43719.1]
GH38
  C4E05_18605 [AVB46433.1]
GH63
  C4E05_05680 [AVB44144.1]
GH65
  C4E05_15145 [AVB45828.1]
GH73
  C4E05_16720 (FlgJ) [AVB46095.1]
GH77
  C4E05_03845 [AVB43819.1]
GH102
  C4E05_07685 [AVB44503.1]
GH103
  C4E05_08250 [AVB44610.1]
GH104
  C4E05_25815 [AVB47698.1]
GH186
  C4E05_16885 (MdoG) [AVB48040.1]
  C4E05_14720 [AVB45754.1]
GHnc
  C4E05_00900 [AVB43297.1]
  C4E05_01415 [AVB43376.1]
  C4E05_03005 [AVB43666.1]
  C4E05_07460 [AVB44465.1]
  C4E05_01935 [AVB43524.2]
  C4E05_00420 [AVB43253.2]
  C4E05_16635 (YceG) [AVB46079.1]
GT2
  C4E05_03220 (BcsA) [AVB43704.1]
  C4E05_10365 [AVB44989.1]
  C4E05_16880 [AVB46126.1]
  C4E05_02730 [AVB43617.1]
  C4E05_20535 [AVB46775.1]
  C4E05_17040 (PgaC) [AVB46149.1]
GT4
  C4E05_19475 [AVB46584.1]
  C4E05_02655 [AVB43602.1]
  C4E05_19495 [AVB46587.1]
  C4E05_19480 [AVB48059.1]
  C4E05_02695 [AVB43610.1]
  C4E05_23585 [AVB47307.1]
  C4E05_11470 [AVB45183.1]
  C4E05_02670 [AVB43605.1]
  C4E05_11540 (WbdC) (fragment) [QEG77875.1]
GT5
  C4E05_03785 [AVB43807.1]
GT8
  C4E05_02675 [AVB43606.1]
  C4E05_02680 [AVB43607.1]
  C4E05_02665 [AVB43604.1]
GT9
  C4E05_02710 [AVB43613.1]
  C4E05_02650 [AVB43601.1]
  C4E05_02705 [AVB43612.1]
GT19
  C4E05_22020 [AVB47027.1]
GT20
  C4E05_12365 [AVB45324.1]
GT26
  C4E05_11490 [AVB45187.1]
  C4E05_26540 [AVB47827.1]
GT28
  C4E05_22510 (MurG) [AVB47120.1]
GT30
  C4E05_02645 [AVB43600.1]
GT35
  C4E05_03790 [AVB43808.1]
  C4E05_03840 [AVB43818.1]
GT51
  C4E05_04990 [AVB44025.1]
  C4E05_09060 [AVB44748.1]
  C4E05_03965 [AVB43841.1]
  C4E05_22195 (MrcB) [AVB47061.1]
GT56
  C4E05_26550 [AVB47829.1]
GT73
  C4E05_02690 [AVB43609.1]
GT83
  C4E05_10350 [AVB44986.1]
GT119
  C4E05_19100 (MrdB) [AVB46515.1]
  C4E05_22515 (FtsW) [AVB47121.1]
GT120
  C4E05_26545 (WzyE) [AVB47828.1]
GT121
  C4E05_02700 (RfaL) [AVB43611.1]
GTnc
  C4E05_11480 [AVB45185.1]
  C4E05_11485 [AVB45186.1]
GTnc+GTnc
  C4E05_19465 [AVB46582.1]
CE4+GH153
  C4E05_17035 [AVB46148.1]
CE8
  C4E05_18380 [AVB46397.1]
CE9
  C4E05_05370 (NagA) [AVB44092.1]
  C4E05_18900 [AVB46483.1]
CE11
  C4E05_22480 (LpxC) [AVB47114.1]
CEnc
  C4E05_23410 [AVB47281.1]
CBM5+CBM5+CBM5+CBM5+CBM5+GH18
  C4E05_04280 [AVB43901.1]
CBM34+GH13
  C4E05_20315 (MalZ) [AVB46736.2]
CBM48+GH13
  C4E05_03775 [AVB43805.1]
  C4E05_03770 [AVB43804.1]
CBM50
  C4E05_08045 [AVB44572.1]
  C4E05_12565 [AVB45361.1]
  C4E05_08430 [AVB44640.1]
  C4E05_07305 [AVB44440.1]